Glycogen biosynthesis in Nitrosomonas ureae

Class: Glycan biosynthesis. Proteins placed by automatic annotation (unreviewed entries).

Member: glucose-1-phosphate adenylyltransferase (EC 2.7.7.27). Genes: glgC (SAMN05216406_11651, A0A0S3AIP2)
  alpha-D-glucose 1-phosphate + ATP + H(+) = ADP-alpha-D-glucose + diphosphate [RHEA:12120]
Member: starch synthase (EC 2.4.1.21). Genes: glgA (SAMN05216406_11655, A0A0S3AIB9)
  [(1->4)-alpha-D-glucosyl](n) + ADP-alpha-D-glucose = [(1->4)-alpha-D-glucosyl](n+1) + ADP + H(+) [RHEA:18189]
Other members. Genes: glgB (SAMN05216406_11650, A0A1H2EZD7)
